Organism: Rattus norvegicus (translated from human by orthology)

Regulation collected from pathway and interaction resources:
Trim28 (Transcription intermediary factor 1-beta) acts on [this gene product] [HPRD, PhosphoPoint, SPIKE; PMID 16169070]
A0A0G2JSI8 regulates transcription of [this gene product] [HTRIdb; PMID 20610535]
Binding partners, no direction known: A0A0G2K0E4 [HPRD, SPIKE; PMID 16189514, 16713569]; A0A8I6GAS1 [HPRD, SPIKE; PMID 16189514, 16713569]; A6HIY5 [HPRD, SPIKE; PMID 16189514, 16713569]; ENSRNOG00000068861 [HPRD, SPIKE; PMID 16189514, 16713569]; Mdfi [HPRD, HuRI, IntAct, SPIKE; PMID 16189514, 25416956, 32296183, 16713569]; Pnma1 [HuRI, IntAct; PMID 21516116, 25416956, 32296183]; Raly [HPRD, SPIKE; PMID 16169070, 16713569]

Target: Spg7
Identifier: Q7TT47
Protein name: Mitochondrial inner membrane m-AAA protease component paraplegin